Regulon: Pavir.2KG511300 targets
Species: Panicum virgatum
Database: PlantRegMap
Method: promoter motif matches that lie in conserved elements or pass the FunTFBS conservation filter

Targets with a functional binding site (FunTFBS) (45):
Pavir.1NG339300, Pavir.2KG064600, Pavir.2KG289400, Pavir.2KG462100, Pavir.2NG065100, Pavir.2NG119400, Pavir.2NG228400, Pavir.2NG448000, Pavir.3KG026800, Pavir.3KG027600, Pavir.3KG051600, Pavir.3KG074500, Pavir.3KG169300, Pavir.3KG170600, Pavir.3KG173600, Pavir.4KG103000, Pavir.4KG255100, Pavir.4KG295800, Pavir.5KG005500, Pavir.5KG272500, Pavir.5KG317400, Pavir.5KG728000, Pavir.5KG739000, Pavir.5NG248700, Pavir.5NG413000,
Pavir.5NG605100, Pavir.5NG638100, Pavir.6KG309100, Pavir.6KG370100, Pavir.6NG193200, Pavir.7NG064700, Pavir.7NG105700, Pavir.7NG177000, Pavir.8KG360500, Pavir.8NG202300, Pavir.9KG126300, Pavir.9KG326000, Pavir.9NG098400, Pavir.9NG268900, Pavir.9NG343400, Pavir.9NG527300, Pavir.9NG814100, Pavir.J362300, Pavir.J579100, Pavir.J791400

Targets with a motif in a conserved element (85):
Pavir.5KG415300, Pavir.4NG320900, Pavir.3KG095300, Pavir.9NG512200, Pavir.9KG486100, Pavir.4NG280400, Pavir.1KG001200, Pavir.J007900, Pavir.5KG254900, Pavir.3KG487200, Pavir.3NG278600, Pavir.2NG377400, Pavir.9NG420600, Pavir.2NG525500, Pavir.3KG487100, Pavir.1NG211500, Pavir.9KG479600, Pavir.4NG122600, Pavir.7NG318200, Pavir.1NG367300, Pavir.J483500, Pavir.5KG743700, Pavir.7NG419100, Pavir.5NG167300, Pavir.1NG021200,
Pavir.3KG483200, Pavir.J042200, Pavir.8KG372100, Pavir.3KG452800, Pavir.3KG483100, Pavir.9NG541100, Pavir.1KG446000, Pavir.6KG015300, Pavir.9NG221800, Pavir.8KG070200, Pavir.9KG127900, Pavir.3KG223100, Pavir.1KG042700, Pavir.1NG086700, Pavir.8KG373100, Pavir.J618800, Pavir.9NG051300, Pavir.3NG314900, Pavir.5KG589500, Pavir.9NG463500, Pavir.3KG310900, Pavir.9NG285400, Pavir.9NG370600, Pavir.4KG026500, Pavir.3KG363400,
Pavir.1KG192100, Pavir.9NG653200, Pavir.1KG097500, Pavir.2NG523100, Pavir.9NG693300, Pavir.6NG259900, Pavir.3KG481600, Pavir.4KG061900, Pavir.3NG227000, Pavir.2NG323200, Pavir.2NG205700, Pavir.3KG394100, Pavir.7KG339000, Pavir.1KG285100, Pavir.2KG467800, Pavir.9NG228100, Pavir.6KG028800, Pavir.6NG072200, Pavir.1KG241100, Pavir.4KG030100, Pavir.9NG065300, Pavir.2NG442600, Pavir.7KG172800, Pavir.9KG054700, Pavir.5NG312000,
Pavir.7KG092800, Pavir.4KG180500, Pavir.7NG153100, Pavir.8NG052600, Pavir.9NG653300, Pavir.9KG395400, Pavir.5NG395900, Pavir.5KG211600, Pavir.6KG102900, Pavir.2NG006500
